A KEGG organism pathway
Organism: Enterococcus devriesei (Prokaryotes > Bacteria > Bacilli > Enterococcus)
The steps and any description are KEGG's general ones. This genome's genes are matched to them by orthology.
Only part of this genome's gene assignments is listed here.

[Reaction sequence 1]
1) D-Fructose 6-phosphate => D-Glucosamine 6-phosphate. L-Glutamine + D-Fructose 6-phosphate <=> L-Glutamate + D-Glucosamine 6-phosphate (R00768, EC 2.6.1.16). Catalysed by glutamine---fructose-6-phosphate transaminase (isomerizing): glmS (AAEO79_07460).
2) D-Glucosamine 6-phosphate <=> alpha-D-Glucosamine 1-phosphate. alpha-D-Glucosamine 1-phosphate <=> D-Glucosamine 6-phosphate (R02060, EC 5.4.2.10). Catalysed by phosphoglucosamine mutase: glmM (AAEO79_07465).
3) alpha-D-Glucosamine 1-phosphate => N-Acetyl-alpha-D-glucosamine 1-phosphate. Acetyl-CoA + alpha-D-Glucosamine 1-phosphate <=> CoA + N-Acetyl-alpha-D-glucosamine 1-phosphate (R05332, EC 2.3.1.157). Catalysed by bifunctional UDP-N-acetylglucosamine pyrophosphorylase / glucosamine-1-phosphate N-acetyltransferase: glmU (AAEO79_00590).
4) N-Acetyl-alpha-D-glucosamine 1-phosphate => UDP-N-acetyl-alpha-D-glucosamine. UTP + N-Acetyl-alpha-D-glucosamine 1-phosphate <=> Diphosphate + UDP-N-acetyl-alpha-D-glucosamine (R00416, EC 2.7.7.23). Catalysed by bifunctional UDP-N-acetylglucosamine pyrophosphorylase / glucosamine-1-phosphate N-acetyltransferase: glmU.
5) UDP-N-acetyl-alpha-D-glucosamine => UDP-N-acetyl-3-(1-carboxyvinyl)-D-glucosamine. Phosphoenolpyruvate + UDP-N-acetyl-alpha-D-glucosamine <=> UDP-N-acetyl-3-(1-carboxyvinyl)-D-glucosamine + Orthophosphate (R00660, EC 2.5.1.7). Catalysed by UDP-N-acetylglucosamine 1-carboxyvinyltransferase: murA (AAEO79_02880), AAEO79_04920.
6) UDP-N-acetyl-3-(1-carboxyvinyl)-D-glucosamine => UDP-N-acetylmuramate. UDP-N-acetylmuramate + NAD+ <=> UDP-N-acetyl-3-(1-carboxyvinyl)-D-glucosamine + NADH + H+ (R03191, EC 1.3.1.98). Catalysed by UDP-N-acetylmuramate dehydrogenase: murB (AAEO79_04200). Alternatively: UDP-N-acetylmuramate + NADP+ <=> UDP-N-acetyl-3-(1-carboxyvinyl)-D-glucosamine + NADPH + H+ (R03192, EC 1.3.1.98). Catalysed by UDP-N-acetylmuramate dehydrogenase: murB.

[Reaction sequence 2]
1) alpha-D-Glucose => alpha-D-Glucose 6-phosphate. ATP + alpha-D-Glucose <=> ADP + alpha-D-Glucose 6-phosphate (R01786, EC 2.7.1.2). Catalysed by glucokinase: AAEO79_08390.
2) alpha-D-Glucose 6-phosphate <=> D-Glucose 1-phosphate. D-Glucose 1-phosphate <=> alpha-D-Glucose 6-phosphate (R00959, EC 5.4.2.2). Catalysed by phosphoglucomutase: AAEO79_03220.
3) D-Glucose 1-phosphate <=> UDP-glucose. UTP + D-Glucose 1-phosphate <=> Diphosphate + UDP-glucose (R00289, EC 2.7.7.9). Catalysed by UTP--glucose-1-phosphate uridylyltransferase: galU (AAEO79_03120).

[Reaction sequence 3]
1) alpha-D-Galactose => alpha-D-Galactose 1-phosphate. ATP + alpha-D-Galactose <=> ADP + alpha-D-Galactose 1-phosphate (R01092, EC 2.7.1.6). Catalysed by galactokinase: AAEO79_14925.
2) alpha-D-Galactose 1-phosphate <=> UDP-alpha-D-galactose. UDP-glucose + alpha-D-Galactose 1-phosphate <=> D-Glucose 1-phosphate + UDP-alpha-D-galactose (R00955, EC 2.7.7.12). Catalysed by UDPglucose--hexose-1-phosphate uridylyltransferase: galT (AAEO79_08360).

[Further reactions]
D-Fructose 6-phosphate <=> D-Mannose 6-phosphate. D-Mannose 6-phosphate <=> D-Fructose 6-phosphate (R00772, EC 5.3.1.8). Catalysed by mannose-6-phosphate isomerase: manA (AAEO79_09710).
UDP-glucose <=> UDP-alpha-D-galactose (R00291, EC 5.1.3.2). Catalysed by UDP-glucose 4-epimerase: galE (AAEO79_08365), AAEO79_08830.
D-Glucosamine 6-phosphate => D-Fructose 6-phosphate. D-Glucosamine 6-phosphate + H2O <=> D-Fructose 6-phosphate + Ammonia (R00765, EC 3.5.99.6). Catalysed by glucosamine-6-phosphate deaminase: nagB (AAEO79_09995).
N-Acetyl-D-mannosamine 6-phosphate <=> N-Acetyl-D-glucosamine 6-phosphate. N-Acetyl-D-glucosamine 6-phosphate <=> N-Acetyl-D-mannosamine 6-phosphate (R02087, EC 5.1.3.9). Catalysed by N-acylglucosamine-6-phosphate 2-epimerase: AAEO79_10795.
N-Acetyl-D-glucosamine 6-phosphate => D-Glucosamine 6-phosphate. N-Acetyl-D-glucosamine 6-phosphate + H2O <=> D-Glucosamine 6-phosphate + Acetate (R02059, EC 3.5.1.25). Catalysed by N-acetylglucosamine-6-phosphate deacetylase: nagA (AAEO79_05520).
Chitobiose => N-Acetyl-D-glucosamine. Chitobiose + H2O <=> 2 N-Acetyl-D-glucosamine (R00022, EC 3.2.1.52). Catalysed by beta-N-acetylhexosaminidase: AAEO79_11020.
N-Acetylmuramic acid 6-phosphate <=> N-Acetyl-D-glucosamine 6-phosphate. (R)-Lactate + N-Acetyl-D-glucosamine 6-phosphate <=> N-Acetylmuramic acid 6-phosphate + H2O (R08555, EC 4.2.1.126). Catalysed by N-acetylmuramic acid 6-phosphate etherase: murQ (AAEO79_04015).
alpha-D-Glucose 6-phosphate <=> beta-D-Fructose 6-phosphate (R02740, EC 5.3.1.9). Catalysed by glucose-6-phosphate isomerase: AAEO79_07780.
alpha-D-Glucose 6-phosphate <=> D-Fructose 6-phosphate (R13199, EC 5.3.1.9). Catalysed by glucose-6-phosphate isomerase: AAEO79_07780.
D-Glucose 1-phosphate <=> ADP-glucose. ATP + D-Glucose 1-phosphate <=> Diphosphate + ADP-glucose (R00948, EC 2.7.7.27). Catalysed by glucose-1-phosphate adenylyltransferase: AAEO79_05475, glgD (AAEO79_05480).
D-Glucose 1-phosphate => dTDP-glucose. dTTP + D-Glucose 1-phosphate <=> Diphosphate + dTDP-glucose (R02328, EC 2.7.7.24). Catalysed by glucose-1-phosphate thymidylyltransferase: rfbA (AAEO79_08940).
D-Mannose => D-Mannose 6-phosphate. Protein N(pi)-phospho-L-histidine + D-Mannose <=> Protein histidine + D-Mannose 6-phosphate (R02630, EC 2.7.1.191). Catalysed by mannose PTS system EIIA component: AAEO79_00095, AAEO79_01660, AAEO79_02600, AAEO79_04465, AAEO79_09225, AAEO79_09300, AAEO79_14030; mannose PTS system EIIAB component: AAEO79_10035, AAEO79_10040.
D-Fructose => D-Fructose 6-phosphate. ATP + D-Fructose <=> ADP + D-Fructose 6-phosphate (R00760, EC 2.7.1.4). Catalysed by fructokinase: scrK (AAEO79_01830), AAEO79_14060.
D-Glucose => alpha-D-Glucose 6-phosphate. Protein N(pi)-phospho-L-histidine + D-Glucose <=> Protein histidine + alpha-D-Glucose 6-phosphate (R02738, EC 2.7.1.199). Catalysed by maltose/glucose PTS system EIICB component: AAEO79_05005.

This pathway is Amino sugar and nucleotide sugar metabolism - Enterococcus devriesei.
KEGG pathway ede00520
Class: Metabolism > Glycan biosynthesis and metabolism

[Modules complete in this genome]
UDP-Glc biosynthesis, Glc => UDP-Glc (M00549)
UDP-Gal biosynthesis, Gal => UDP-Gal (M00554)
UDP-GlcNAc biosynthesis, prokaryotes, Fru-6P => UDP-GlcNAc (M00909)
UDP-MurNAc biosynthesis, Fru-6P => UDP-MurNAc (M00995)
